# SNARE interactions in vesicular transport - Geospiza fortis (medium ground-finch)
KEGG pathway gfr04130
Organism: Geospiza fortis (medium ground-finch) (Eukaryotes > Animals > Birds > Passeriformes)
Derived from the reference map by orthology, which does not show that the pathway is active here.
Class: Genetic Information Processing > Folding, sorting and degradation

[Interactions and regulation (reference wiring, genes placed by orthology)]
* VAMP1/VAMP2/VAMP3 activates the complex of SNAP23 + STX1A group (STX1A, STX3, STX2, 102039159 [STX1B_2_3]).
* VAMP4 activates the complex of SNAP23 + STX1A group.
* VAMP4 activates the complex of STX16 + STX6 + VTI1A/VTI1B.
* YKT6 activates the complex of VTI1A/VTI1B + STX8 + STX7.
* BET1L/BET1 activates the complex of SEC22B + GOSR2.
* SEC22B activates the complex of BNIP1 + USE1 + STX18.

[Genes]
* STX1A (102032786): syntaxin 1A [K04560]
* STX3 (102038293): syntaxin 3 [K08486]
* 102039159: syntaxin-1B-like [K08486]
* STX2 (102040386): syntaxin 2 [K08486]
* STX19 (102034225): syntaxin 19 [K08487]
* STX11 (102039292): syntaxin 11 [K08487]
* STX7 (102038918): syntaxin 7 [K08488]
* STX16 (102035062): syntaxin 16 [K08489]
* STX17 (102032100): syntaxin 17 [K08491]
* STX18 (102033296): syntaxin 18 [K08492]
* VTI1A (102032817): vesicle transport through interaction with t-SNAREs 1A [K08493]
* VTI1B (102033089): vesicle transport through interaction with t-SNAREs 1B [K08493]
* GOSR1 (102042142): golgi SNAP receptor complex member 1 [K08495]
* GOSR2 (102037574): golgi SNAP receptor complex member 2 [K08496]
* BNIP1 (102033153): BCL2 interacting protein 1 [K08497]
* STX6 (102043707): syntaxin 6 [K08498]
* STX8 (102041986): syntaxin 8 [K08501]
* BET1L (102034857): Bet1 golgi vesicular membrane trafficking protein like [K08504]
* BET1 (102043285): Bet1 golgi vesicular membrane trafficking protein [K08504]
* USE1 (102036220): unconventional SNARE in the ER 1 [K08507]
* SNAP23 (102041898): synaptosome associated protein 23 [K08508]
* SNAP29 (102040609): synaptosome associated protein 29 [K08509]
* VAMP1 (102038157): vesicle-associated membrane protein 1 [K08510]
* VAMP2 (102045026): vesicle associated membrane protein 2 [K13504]
* VAMP3 (102036555): vesicle associated membrane protein 3 [K13505]
* VAMP4 (102032074): vesicle associated membrane protein 4 [K08513]
* VAMP7 (102041704): vesicle associated membrane protein 7 [K08515]
* YKT6 (102040920): YKT6 v-SNARE homolog (S. cerevisiae) [K08516]
* SEC22B (102039197): SEC22 homolog B, vesicle trafficking protein [K08517]
